Organism: Rhodopirellula islandica. Proteins placed by automatic annotation (unreviewed entries).

Other members. Genes: lspA (RISK_005583, A0A0J1B702)

Pathway: lipoprotein biosynthesis (signal peptide cleavage) (protein modification) in Rhodopirellula islandica.
